maker-scaffold1309-augustus-gene-1.28 targets
Eragrostis tef, PlantRegMap

Method: promoter motif matches that lie in conserved elements or pass the FunTFBS conservation filter

Targets with a functional binding site (FunTFBS) (39):
augustus_masked-scaffold1219-abinit-gene-1.9, augustus_masked-scaffold2435-abinit-gene-0.4, augustus_masked-scaffold2904-abinit-gene-0.7, augustus_masked-scaffold4627-abinit-gene-2.8, augustus_masked-scaffold4637-abinit-gene-1.0, augustus_masked-scaffold517-abinit-gene-0.5, maker-scaffold10016-snap-gene-0.12, maker-scaffold1104-snap-gene-1.37, maker-scaffold1327-snap-gene-5.60, maker-scaffold141-snap-gene-0.42, maker-scaffold14186-snap-gene-0.18, maker-scaffold1477-augustus-gene-0.22, maker-scaffold1727-snap-gene-0.42, maker-scaffold2130-augustus-gene-2.29, maker-scaffold2435-augustus-gene-0.28, maker-scaffold2628-snap-gene-2.21, maker-scaffold3087-augustus-gene-0.40, maker-scaffold3167-snap-gene-0.48, maker-scaffold3569-snap-gene-1.31, maker-scaffold4163-snap-gene-0.38, maker-scaffold4489-snap-gene-1.23, maker-scaffold51-snap-gene-2.37, maker-scaffold5455-augustus-gene-0.18, maker-scaffold5674-augustus-gene-0.34, maker-scaffold5766-snap-gene-0.30,
maker-scaffold6237-snap-gene-0.35, maker-scaffold6342-snap-gene-0.39, maker-scaffold7388-augustus-gene-1.32, maker-scaffold8051-snap-gene-0.19, maker-scaffold8089-augustus-gene-0.48, maker-scaffold8308-augustus-gene-0.3, maker-scaffold8404-snap-gene-0.52, maker-scaffold9493-snap-gene-0.17, maker-scaffold991-snap-gene-0.27, snap_masked-scaffold11546-abinit-gene-0.32, snap_masked-scaffold1585-abinit-gene-1.37, snap_masked-scaffold1769-abinit-gene-1.9, snap_masked-scaffold6229-abinit-gene-1.17, snap_masked-scaffold8404-abinit-gene-0.21

Targets with a motif in a conserved element (60):
maker-scaffold7579-snap-gene-0.3, maker-scaffold13016-snap-gene-0.21, maker-scaffold280-snap-gene-1.36, maker-scaffold11060-snap-gene-0.39, maker-scaffold214-augustus-gene-0.35, maker-scaffold7989-augustus-gene-1.31, maker-scaffold2018-snap-gene-1.41, maker-scaffold5471-snap-gene-0.37, maker-scaffold213-augustus-gene-0.21, maker-scaffold2176-augustus-gene-1.36, maker-scaffold616-augustus-gene-2.44, maker-scaffold2131-augustus-gene-0.20, snap_masked-scaffold115-abinit-gene-0.11, snap_masked-scaffold6051-abinit-gene-0.16, maker-scaffold1641-snap-gene-0.41, maker-scaffold4434-snap-gene-0.15, maker-scaffold5471-augustus-gene-1.28, maker-scaffold9854-augustus-gene-0.5, snap_masked-scaffold7874-abinit-gene-0.17, snap_masked-scaffold900-abinit-gene-0.14, maker-scaffold1588-augustus-gene-0.18, maker-scaffold2976-augustus-gene-1.11, maker-scaffold460-snap-gene-1.43, snap_masked-scaffold6345-abinit-gene-1.11, augustus_masked-scaffold2976-abinit-gene-1.0,
maker-scaffold8370-augustus-gene-0.8, maker-scaffold8505-augustus-gene-0.23, maker-scaffold12892-snap-gene-0.47, maker-scaffold4928-snap-gene-0.34, maker-scaffold1407-snap-gene-3.11, maker-scaffold1191-augustus-gene-0.40, maker-scaffold1084-augustus-gene-1.27, maker-scaffold4431-augustus-gene-2.27, maker-scaffold926-snap-gene-1.17, maker-scaffold1622-augustus-gene-0.33, maker-scaffold1017-snap-gene-0.27, maker-scaffold442-snap-gene-1.44, maker-scaffold5218-snap-gene-0.29, maker-scaffold3167-snap-gene-0.46, maker-scaffold377-augustus-gene-0.17, snap_masked-scaffold10273-abinit-gene-0.13, maker-scaffold2025-augustus-gene-3.37, maker-scaffold6441-snap-gene-0.27, maker-scaffold5208-augustus-gene-0.9, maker-scaffold3228-snap-gene-0.23, maker-scaffold4359-augustus-gene-0.21, augustus_masked-scaffold1031-abinit-gene-0.5, maker-scaffold6788-augustus-gene-0.8, maker-scaffold9786-augustus-gene-0.32, augustus_masked-scaffold3099-abinit-gene-1.5,
maker-scaffold1587-augustus-gene-0.25, maker-scaffold7979-augustus-gene-0.28, maker-scaffold4711-snap-gene-0.15, maker-scaffold2893-augustus-gene-0.31, maker-scaffold5768-augustus-gene-2.13, augustus_masked-scaffold5322-abinit-gene-1.13, maker-scaffold12077-snap-gene-0.71, maker-scaffold4382-augustus-gene-0.33, augustus_masked-scaffold7134-abinit-gene-0.4, snap_masked-scaffold12872-abinit-gene-0.19
